Organism: Salipiger pallidus. Proteins placed by automatic annotation (unreviewed entries).

Sub-pathway: phenylpyruvate from prephenate
Step 1 of 1: prephenate dehydratase (EC 4.2.1.51). Genes: pheA (GCM10011415_33170, A0A8J3EH60)
  prephenate + H(+) = 3-phenylpyruvate + CO2 + H2O [RHEA:21648]

Pathway: L-phenylalanine biosynthesis (amino-acid biosynthesis) in Salipiger pallidus.
